Organism: Janthinobacterium psychrotolerans. Proteins placed by automatic annotation (unreviewed entries).

Member: 6-carboxytetrahydropterin synthase (EC 4.1.2.50). Genes: ASR47_1007136 (A0A1A7C272)
  7,8-dihydroneopterin 3'-triphosphate + H2O = 6-carboxy-5,6,7,8-tetrahydropterin + triphosphate + acetaldehyde + 2 H(+) [RHEA:27966]
Member: 7-carboxy-7-deazaguanine synthase (EC 4.3.99.3). Genes: queE (ASR47_1007137, A0A1A7BYV4)
  6-carboxy-5,6,7,8-tetrahydropterin + H(+) = 7-carboxy-7-carbaguanine + NH4(+) [RHEA:27974]
Member: 7-cyano-7-deazaguanine synthase (EC 6.3.4.20). Genes: queC (ASR47_100270, A0A1A7BW93)
  7-carboxy-7-carbaguanine + NH4(+) + 2 ATP = 7-cyano-7-carbaguanine + 2 AMP + 2 diphosphate + 2 H(+) [RHEA:27982]

Pathway: 7-cyano-7-deazaguanine biosynthesis (purine metabolism) in Janthinobacterium psychrotolerans.
